Organism: Allium sativum
Source: MapMan bin assignment (PLAZA 5.0)

Genes assigned to this bin (3):
- Asa7G00946
- Asa7G03660
- Asa8G00858

MapMan bin: Protein homeostasis > ubiquitin-proteasome system > ubiquitin-fold protein deconjugation > ubiquitin deconjugation > UBP deubiquitinase activities > deubiquitinase (UBP6-7)
Identifier: 19.2.3.1.1.4
Parent bin: Protein homeostasis > ubiquitin-proteasome system > ubiquitin-fold protein deconjugation > ubiquitin deconjugation > UBP deubiquitinase activities
